Dimethylallyl diphosphate biosynthesis in Sphingomonas xanthus

Class: Isoprenoid biosynthesis. Proteins placed by automatic annotation (unreviewed entries).

Sub-pathway: dimethylallyl diphosphate from (2E)-4-hydroxy-3-methylbutenyl diphosphate
Step 1 of 1: 4-hydroxy-3-methylbut-2-enyl diphosphate reductase (EC 1.17.7.4). Genes: ispH (FMM02_09545, A0A516ITF3)
  isopentenyl diphosphate + 2 oxidized [2Fe-2S]-[ferredoxin] + H2O = (2E)-4-hydroxy-3-methylbut-2-enyl diphosphate + 2 reduced [2Fe-2S]-[ferredoxin] + 2 H(+) [RHEA:24488]
  dimethylallyl diphosphate + 2 oxidized [2Fe-2S]-[ferredoxin] + H2O = (2E)-4-hydroxy-3-methylbut-2-enyl diphosphate + 2 reduced [2Fe-2S]-[ferredoxin] + 2 H(+) [RHEA:24825]
